Arginine and proline metabolism in Oceanibaculum indicum P24
Subsystem of EMBL GEMs Oceanibaculum indicum P24, a genome-scale metabolic model of Oceanibaculum indicum P24. It holds 32 reactions and 33 genes.
The model file names no subsystems; reactions are grouped by the subsystem or pathway that their identifiers have in BiGG, VMH, KEGG or MetaCyc, so a group may be only a fragment of its pathway.

1. Acetylornithine deacetylase, EC 3.5.1.16
   N2-Acetyl-L-ornithine + H2O → Acetate + Ornithine  (cytosol)
   Genes: WP_008943794.1 or WP_008944966.1

2. Ornithine carbamoyltransferase, EC 2.1.3.3
   Carbamoyl phosphate + Ornithine ⇌ L-Citrulline + H+ + Phosphate  (cytosol)
   Genes: WP_040708023.1

3. Argininosuccinate synthase, EC 6.3.4.5
   L-Aspartate + ATP + L-Citrulline → AMP + N(omega)-(L-Arginino)succinate + H+ + Diphosphate  (cytosol)
   Genes: WP_008945878.1

4. Argininosuccinate lyase, EC 4.3.2.1
   N(omega)-(L-Arginino)succinate ⇌ L-Arginine + Fumarate  (cytosol)
   Genes: WP_008943014.1

5. Ornithine cyclodeaminase, EC 4.3.1.12
   Ornithine → Ammonium + L-Proline  (cytosol)
   Genes: WP_008944015.1

6. Proline dehydrogenase, EC 1.5.99.8
   FAD + L-Proline → 1-Pyrroline-5-carboxylate + FADH2 + H+  (cytosol)
   Genes: WP_008942751.1

7. 1-pyrroline-5-carboxylate dehydrogenase, EC 1.5.1.12
   1-Pyrroline-5-carboxylate + 2 H2O + NAD+ → L-Glutamate + H+ + NADH  (cytosol)
   Genes: WP_008942751.1

8. N-acetylglutamate synthase, EC 2.3.1.1
   Acetyl-CoA + L-Glutamate → N-Acetyl-L-glutamate + CoA + H+  (cytosol)
   Genes: WP_040708469.1 or WP_083859856.1

9. Acetylglutamate kinase, EC 2.7.2.8
   N-Acetyl-L-glutamate + ATP → N-Acetyl-L-glutamyl 5-phosphate + ADP  (cytosol)
   Genes: WP_008943038.1

10. N-acetyl-g-glutamyl-phosphate reductase, EC 1.2.1.38
   N-Acetyl-L-glutamate 5-semialdehyde + NADP+ + Phosphate ⇌ N-Acetyl-L-glutamyl 5-phosphate + H+ + NADPH  (cytosol)

11. Acetylornithine transaminase, EC 2.6.1.11
   N2-Acetyl-L-ornithine + 2-Oxoglutarate ⇌ N-Acetyl-L-glutamate 5-semialdehyde + L-Glutamate  (cytosol)
   Genes: WP_008945699.1

12. N-acetylornithine deacetylase
   N-Acetyl-L-glutamate 5-semialdehyde + H2O → Acetate + L-Glutamate 5-semialdehyde  (cytosol)
   Genes: WP_008943794.1 or WP_008944966.1

13. L-glutamate 5-semialdehyde dehydratase (spontaneous)
   L-Glutamate 5-semialdehyde → 1-Pyrroline-5-carboxylate + H+ + H2O  (cytosol)
   Genes: none (spontaneous)

14. Pyrroline-5-carboxylate reductase, EC 1.5.1.2
   1-Pyrroline-5-carboxylate + 2 H+ + NADPH → NADP+ + L-Proline  (cytosol)
   Genes: WP_008944967.1

15. Glutamate 5-kinase, EC 2.7.2.11
   ATP + L-Glutamate → ADP + L-Glutamate 5-phosphate  (cytosol)
   Genes: WP_008946108.1

16. Glutamate-5-semialdehyde dehydrogenase, EC 1.2.1.41
   L-Glutamate 5-phosphate + H+ + NADPH → L-Glutamate 5-semialdehyde + NADP+ + Phosphate  (cytosol)
   Genes: WP_008946107.1

17. 2-keto-4-methylthiobutyrate transamination, EC 2.6.1.5, 2.6.1.57
   L-Glutamate + 2-keto-4-methylthiobutyrate → 2-Oxoglutarate + L-Methionine  (cytosol)
   Genes: WP_008944132.1

18. 4-aminobutyrate transaminase, EC 2.6.1.19
   4-Aminobutanoate + 2-Oxoglutarate → L-Glutamate + Succinic semialdehyde  (cytosol)
   Genes: WP_008945048.1 or WP_008945699.1

19. Gamma-hydroxybutyrate dehydrogenase (NADH), EC 1.1.1.61
   H+ + NADH + Succinic semialdehyde ⇌ Gamma-hydroxybutyrate + NAD+  (cytosol)
   Genes: WP_008942701.1

20. Succinate-semialdehyde dehydrogenase (NAD), EC 1.2.1.24
   H2O + NAD+ + Succinic semialdehyde → 2 H+ + NADH + Succinate  (cytosol)
   Genes: WP_008944072.1 or WP_008944894.1

21. Succinate-semialdehyde dehydrogenase (NADP), EC 1.2.1.79
   H2O + NADP+ + Succinic semialdehyde → 2 H+ + NADPH + Succinate  (cytosol)
   Genes: WP_008944635.1 or WP_008944894.1 or WP_008945523.1

22. Ornithine transaminase, EC 2.6.1.13
   2-Oxoglutarate + Ornithine → L-Glutamate + L-Glutamate 5-semialdehyde  (cytosol)
   Genes: WP_008945699.1

23. Ornithine Decarboxylase, EC 4.1.1.17
   H+ + Ornithine → CO2 + Putrescine  (cytosol)
   Genes: WP_008944928.1 or WP_008944930.1

24. Spermidine synthase, EC 2.5.1.16
   S-Adenosylmethioninamine + Putrescine → 5-Methylthioadenosine + H+ + Spermidine  (cytosol)
   Genes: WP_008943766.1

25. 5  methylthioadenosine phosphorylase, EC 2.4.2.28
   5-Methylthioadenosine + Phosphate → Adenine + 5-Methylthio-5-deoxy-D-ribose 1-phosphate  (cytosol)
   Genes: WP_008945031.1

26. 5-methylthioribose-1-phosphate isomerase, EC 5.3.1.23
   5-Methylthio-5-deoxy-D-ribose 1-phosphate ⇌ 5-Methylthio-5-deoxy-D-ribulose 1-phosphate  (cytosol)
   Genes: WP_008945046.1

27. 5-Methylthio-5-deoxy-D-ribulose 1-phosphate dehydratase, EC 4.2.1.109
   5-Methylthio-5-deoxy-D-ribulose 1-phosphate → H2O + 2,3-diketo-5-methylthio-1-phosphopentane  (cytosol)

28. 2,3-diketo-5-methylthio-1-phosphopentane degradation reaction
   3 H2O + 2 NAD+ + 2,3-diketo-5-methylthio-1-phosphopentane → Formate + 4 H+ + 2 NADH + Phosphate + 2-keto-4-methylthiobutyrate  (cytosol)

29. Adenosylmethionine decarboxylase, EC 4.1.1.50
   S-Adenosyl-L-methionine + H+ → S-Adenosylmethioninamine + CO2  (cytosol)
   Genes: WP_008943765.1

30. Agmatinase, EC 3.5.3.11
   Agmatine + H2O → Putrescine + Urea  (cytosol)
   Genes: WP_008944153.1

31. Aminopeptidase (pro-gly)
   H2O + L-Prolinylglycine → Glycine + L-Proline  (cytosol)
   Genes: WP_008943052.1 or WP_008944473.1 or WP_008945009.1

32. Carbamoyl-phosphate synthase (glutamine-hydrolysing), EC 6.3.5.5
   2 ATP + L-Glutamine + H2O + Bicarbonate → 2 ADP + Carbamoyl phosphate + L-Glutamate + 2 H+ + Phosphate  (cytosol)
   Genes: WP_008943804.1 or WP_008943805.1 or (WP_008943804.1 and WP_008943805.1)

Genes: WP_008945048.1, WP_008945699.1, WP_008943038.1, WP_040708469.1, WP_083859856.1, WP_008943794.1, WP_008944966.1, WP_008943765.1, WP_008944153.1, WP_008943052.1, WP_008944473.1, WP_008945009.1, WP_008943014.1, WP_008945878.1, WP_008943804.1, WP_008943805.1, WP_008946107.1, WP_008942701.1, WP_008946108.1, WP_008945031.1, WP_008945046.1, WP_040708023.1, WP_008944015.1, WP_008944928.1, WP_008944930.1, WP_008942751.1, WP_008944967.1, WP_008943766.1, WP_008944072.1, WP_008944894.1, WP_008944635.1, WP_008945523.1, WP_008944132.1